DTTP biosynthesis in Calidifontibacillus erzurumensis

Class: Pyrimidine metabolism. Proteins placed by automatic annotation (unreviewed entries).

Member: thymidylate synthase (EC 2.1.1.45). Genes: thyA (HR057_03925, A0A8J8GEG4)
  dUMP + (6R)-5,10-methylene-5,6,7,8-tetrahydrofolate = 7,8-dihydrofolate + dTMP [RHEA:12104]
